Organism: Oryza nivara

Inferred computationally, by protein orthology, from the curated rice pathway; names of forms and residue numbers follow that pathway's proteins.

Steps in order:

Reaction 1: epsilon-ring hydroxylase
epsilon-carotene + O2 + hydrogen donor -> epsilon,epsilon-carotene-3-diol + H2O + hydrogen acceptor
Takes place in: cytosol
Catalyst: ONIVA10G19870
Leads to: step 2

Reaction 2: epsilon-ring hydroxylase
epsilon,epsilon-carotene-3-diol + O2 + hydrogen donor -> lactucaxanthin + H2O + hydrogen acceptor
Takes place in: cytosol
Catalyst: ONIVA10G19870

Genes (1): ONIVA10G19870

Name of the pathway: Lactucaxanthin biosynthesis
Plant Reactome R-ONI-1119492; GO: xanthophyll biosynthetic process (GO:0016123)

Parent pathway: Secondary metabolism